Nitrate reduction (denitrification) in Arenibacter troitsensis

Class: Nitrogen metabolism. Proteins placed by automatic annotation (unreviewed entries).

Sub-pathway: dinitrogen from nitrate
Step 2 of 4: nitrite reductase (NO-forming) (EC 1.7.2.1). Genes: SAMN03080602_03061 (A0A1X7KKS4)
  nitric oxide + Fe(III)-[cytochrome c] + H2O = Fe(II)-[cytochrome c] + nitrite + 2 H(+) [RHEA:15233]
